Prephenate biosynthesis in Mycobacterium longobardum

Class: Metabolic intermediate biosynthesis. Proteins placed by automatic annotation (unreviewed entries).

Sub-pathway: prephenate from chorismate
Step 1 of 1: chorismate mutase (EC 5.4.99.5). Genes: AWC16_12535 (A0A1X1YIP6)
  chorismate = prephenate [RHEA:13897]
